# Protein biosynthesis > ribosome biogenesis > large ribosomal subunit (LSU) > LSU proteome > component RPL23a

Organism: Durio zibethinus
Source: MapMan bin assignment (PLAZA 5.0)

Genes assigned to this bin (4):
- Duzib128G1935
- Duzib150G0358
- Duzib168G1122
- Duzib170G0008

Identifier: 17.1.2.1.24
Parent bin: Protein biosynthesis > ribosome biogenesis > large ribosomal subunit (LSU) > LSU proteome
